A KEGG organism pathway
Organism: Bordetella petrii (Prokaryotes > Bacteria > Betaproteobacteria > Bordetella)
The steps and any description are KEGG's general ones. This genome's genes are matched to them by orthology.

## Reaction sequence 1
1. D-Fructose 6-phosphate + D-Glyceraldehyde 3-phosphate <=> D-Erythrose 4-phosphate + D-Xylulose 5-phosphate (R01067, EC 2.2.1.1). Catalysed by transketolase: tktA (Bpet3624).
2. D-Erythrose 4-phosphate + D-Fructose 6-phosphate <=> Sedoheptulose 7-phosphate + D-Glyceraldehyde 3-phosphate. Sedoheptulose 7-phosphate + D-Glyceraldehyde 3-phosphate <=> D-Erythrose 4-phosphate + D-Fructose 6-phosphate (R08575, EC 2.2.1.2). Catalysed by transaldolase: talB (Bpet3545).
3. Sedoheptulose 7-phosphate + D-Glyceraldehyde 3-phosphate <=> D-Ribose 5-phosphate + D-Xylulose 5-phosphate (R01641, EC 2.2.1.1). Catalysed by transketolase: tktA.
4. D-Xylulose 5-phosphate <=> D-Ribulose 5-phosphate. D-Ribulose 5-phosphate <=> D-Xylulose 5-phosphate (R01529, EC 5.1.3.1). Catalysed by ribulose-phosphate 3-epimerase: rpe (Bpet0322).
5. D-Ribulose 5-phosphate <=> D-Ribose 5-phosphate. D-Ribose 5-phosphate <=> D-Ribulose 5-phosphate (R01056, EC 5.3.1.6). Catalysed by ribose 5-phosphate isomerase A: rpiA (Bpet1957).

## Reaction sequence 2 (genes listed for only part of it)
1. beta-D-Glucose 6-phosphate => D-Glucono-1,5-lactone 6-phosphate. Reaction R02736 or R10907. No gene is listed for this step.
2. D-Glucono-1,5-lactone 6-phosphate => 6-Phospho-D-gluconate. Reaction R02035. No gene is listed for this step.
3. 6-Phospho-D-gluconate => D-Ribulose 5-phosphate. Reaction R01528 or R10221. No gene is listed for this step.
4. D-Ribulose 5-phosphate <=> D-Xylulose 5-phosphate. Reaction R01529 (rpe), as in step 4 of reaction sequence 1.
5. From the product of step 3: D-Ribulose 5-phosphate <=> D-Ribose 5-phosphate. Reaction R01056 (rpiA), as in step 5 of reaction sequence 1.
6. D-Ribose 5-phosphate + D-Xylulose 5-phosphate <=> Sedoheptulose 7-phosphate + D-Glyceraldehyde 3-phosphate. Reaction R01641 (tktA), as in step 3 of reaction sequence 1.
7. Sedoheptulose 7-phosphate + D-Glyceraldehyde 3-phosphate <=> D-Erythrose 4-phosphate + D-Fructose 6-phosphate. Reaction R08575 (talB), as in step 2 of reaction sequence 1.
8. D-Erythrose 4-phosphate + D-Xylulose 5-phosphate <=> D-Fructose 6-phosphate + D-Glyceraldehyde 3-phosphate. Reaction R01067 (tktA), as in step 1 of reaction sequence 1.
9. D-Fructose 6-phosphate <=> alpha-D-Glucose 6-phosphate. alpha-D-Glucose 6-phosphate <=> D-Fructose 6-phosphate (R13199, EC 5.3.1.9). Catalysed by glucose-6-phosphate isomerase: pgi (Bpet4022).
10. alpha-D-Glucose 6-phosphate <=> beta-D-Glucose 6-phosphate (R02739, EC 5.3.1.9). Catalysed by glucose-6-phosphate isomerase: pgi.

## Further reactions
* D-Fructose 1,6-bisphosphate <=> D-Glyceraldehyde 3-phosphate. D-Fructose 1,6-bisphosphate <=> Glycerone phosphate + D-Glyceraldehyde 3-phosphate (R01068, EC 4.1.2.13). Catalysed by fructose-bisphosphate aldolase, class II: fda (Bpet3600).
* 2-Dehydro-3-deoxy-6-phospho-D-gluconate <=> D-Glyceraldehyde 3-phosphate + Pyruvate (R05605, EC 4.1.2.14). Catalysed by 2-dehydro-3-deoxyphosphogluconate aldolase / (4S)-4-hydroxy-2-oxoglutarate aldolase: kdgA (Bpet0875).
* D-Ribose 5-phosphate <=> 5-Phospho-alpha-D-ribose 1-diphosphate. ATP + D-Ribose 5-phosphate <=> AMP + 5-Phospho-alpha-D-ribose 1-diphosphate (R01049, EC 2.7.6.1). Catalysed by ribose-phosphate pyrophosphokinase: prsA (Bpet4002).
* 2-Dehydro-3-deoxy-D-gluconate => 2-Dehydro-3-deoxy-6-phospho-D-gluconate. ATP + 2-Dehydro-3-deoxy-D-gluconate <=> ADP + 2-Dehydro-3-deoxy-6-phospho-D-gluconate (R01541, EC 2.7.1.45). Catalysed by 2-dehydro-3-deoxygluconokinase: Bpet0876.
* D-Fructose 1,6-bisphosphate => D-Fructose 6-phosphate. D-Fructose 1,6-bisphosphate + H2O <=> D-Fructose 6-phosphate + Orthophosphate (R00762, EC 3.1.3.11). Catalysed by fructose-1,6-bisphosphatase I: fbp (Bpet2744).
* alpha-D-Glucose 6-phosphate <=> beta-D-Fructose 6-phosphate (R02740, EC 5.3.1.9). Catalysed by glucose-6-phosphate isomerase: pgi.
* D-Gluconic acid => 2-Keto-D-gluconic acid. D-Gluconic acid + FAD <=> 2-Keto-D-gluconic acid + FADH2 (R01741, EC 1.1.99.3). Catalysed by gluconate 2-dehydrogenase alpha chain: Bpet3835; gluconate 2-dehydrogenase gamma chain: Bpet3834.
* D-Glucono-1,5-lactone => D-Gluconic acid. D-Glucono-1,5-lactone + H2O <=> D-Gluconic acid (R01519, EC 3.1.1.17). Catalysed by gluconolactonase: Bpet0732, Bpet2682, Bpet4150.
* alpha-D-Ribose 1-phosphate <=> D-Ribose 5-phosphate (R01057, EC 5.4.2.2). Catalysed by phosphomannomutase / phosphoglucomutase: pgm (Bpet4021).
* beta-D-Glucose <=> D-Glucono-1,5-lactone. beta-D-Glucose + NAD+ <=> D-Glucono-1,5-lactone + NADH + H+ (R01520, EC 1.1.1.47). Catalysed by glucose 1-dehydrogenase: gdH (Bpet0388).
* beta-D-Glucose <=> D-Glucono-1,5-lactone. beta-D-Glucose + NADP+ <=> D-Glucono-1,5-lactone + NADPH + H+ (R01521, EC 1.1.1.47). Catalysed by glucose 1-dehydrogenase: gdH.
* D-Glucose => D-Glucono-1,5-lactone. D-Glucose + Ubiquinone <=> D-Glucono-1,5-lactone + Ubiquinol (R06620, EC 1.1.5.2). Catalysed by quinoprotein glucose dehydrogenase: gcd (Bpet4644).

This pathway is Pentose phosphate pathway - Bordetella petrii.
KEGG pathway bpt00030
Class: Metabolism > Carbohydrate metabolism

The pentose phosphate pathway is a process of glucose turnover that produces NADPH as reducing equivalents and pentoses as essential parts of nucleotides. There are two different phases in the pathway. One is irreversible oxidative phase in which glucose-6P is converted to ribulose-5P by oxidative decarboxylation, and NADPH is generated. The other is reversible non-oxidative phase in which phosphorylated sugars are interconverted to generate xylulose-5P, ribulose-5P, and ribose-5P. Phosphoribosyl pyrophosphate (PRPP) formed from ribose-5P is an activated compound used in the biosynthesis of histidine and purine/pyrimidine nucleotides. This pathway map also shows the Entner-Doudoroff pathway where 6-P-gluconate is dehydrated and then cleaved into pyruvate and glyceraldehyde-3P.

## Modules complete in this genome
* PRPP biosynthesis, ribose-5P => PRPP (M00005)
* Pentose phosphate pathway, non-oxidative phase, fructose-6P => ribose-5P (M00007)
